Protein translocation > endoplasmic reticulum > co-translational insertion system > SRP (signal recognition particle) complex > component SRP14
Eucalyptus grandis, MapMan bin assignment (PLAZA 5.0)

Identifier: 23.3.1.1.4
Parent bin: Protein translocation > endoplasmic reticulum > co-translational insertion system > SRP (signal recognition particle) complex

Genes assigned to this bin (1):
- LOC104440960 (signal recognition particle 14 kDa protein)
